Pathway: Vitamin B6 metabolism - Pseudomonas rhizophila
KEGG pathway prhz00750
Organism: Pseudomonas rhizophila (Prokaryotes > Bacteria > other Gammaproteobacteria > Pseudomonas)
The steps and any description are KEGG's general ones. This genome's genes are matched to them by orthology.
Class: Metabolism > Metabolism of cofactors and vitamins

Pyridoxal phosphate biosynthesis, erythrose-4P => pyridoxal-P (module M00124, complete in this genome)
1) D-Erythrose 4-phosphate <=> 4-Phospho-D-erythronate. D-Erythrose 4-phosphate + NAD+ + H2O <=> 4-Phospho-D-erythronate + NADH + H+ (R01825, EC 1.2.1.72). Catalysed by D-erythrose 4-phosphate dehydrogenase: epd (CRX69_24490).
2) 4-Phospho-D-erythronate <=> 2-Oxo-3-hydroxy-4-phosphobutanoate. 4-Phospho-D-erythronate + NAD+ <=> 2-Oxo-3-hydroxy-4-phosphobutanoate + NADH + H+ (R04210, EC 1.1.1.290). Catalysed by erythronate-4-phosphate dehydrogenase: CRX69_22220.
3) 2-Oxo-3-hydroxy-4-phosphobutanoate <=> O-Phospho-4-hydroxy-L-threonine. O-Phospho-4-hydroxy-L-threonine + 2-Oxoglutarate <=> 2-Oxo-3-hydroxy-4-phosphobutanoate + L-Glutamate (R05085, EC 2.6.1.52). Catalysed by phosphoserine aminotransferase: CRX69_12965.
4) O-Phospho-4-hydroxy-L-threonine => 2-Amino-3-oxo-4-phosphonooxybutyrate. O-Phospho-4-hydroxy-L-threonine + NAD+ <=> 2-Amino-3-oxo-4-phosphonooxybutyrate + NADH + H+ (R05681, EC 1.1.1.262). Catalysed by 4-hydroxythreonine-4-phosphate dehydrogenase: pdxA (CRX69_23875).
5) 2-Amino-3-oxo-4-phosphonooxybutyrate => 3-Amino-2-oxopropyl phosphate. 2-Amino-3-oxo-4-phosphonooxybutyrate <=> 3-Amino-2-oxopropyl phosphate + CO2 (R07406, EC 1.1.1.262). Catalysed by 4-hydroxythreonine-4-phosphate dehydrogenase: pdxA.
6) 3-Amino-2-oxopropyl phosphate => Pyridoxine phosphate. 3-Amino-2-oxopropyl phosphate + 1-Deoxy-D-xylulose 5-phosphate <=> Pyridoxine phosphate + Orthophosphate + 2 H2O (R05838, EC 2.6.99.2). Catalysed by pyridoxine 5-phosphate synthase: CRX69_09405.
7) Pyridoxine phosphate => Pyridoxal phosphate. Pyridoxine phosphate + Oxygen <=> Hydrogen peroxide + Pyridoxal phosphate (R00278, EC 1.4.3.5). Catalysed by pyridoxamine 5'-phosphate oxidase: pdxH (CRX69_04365), pdxH (CRX69_16775).

Further reactions
O-Phospho-4-hydroxy-L-threonine => 4-Hydroxy-L-threonine. O-Phospho-4-hydroxy-L-threonine + H2O <=> 4-Hydroxy-L-threonine + Orthophosphate (R05086, EC 4.2.3.1). Catalysed by threonine synthase: CRX69_03420.
Pyridoxine <=> Pyridoxal. Pyridoxine + NADP+ <=> Pyridoxal + NADPH + H+ (R01708, EC 1.1.1.65). Catalysed by pyridoxine 4-dehydrogenase: CRX69_19485, CRX69_19565.
Pyridoxal => Pyridoxal phosphate. ATP + Pyridoxal <=> ADP + Pyridoxal phosphate (R00174, EC 2.7.1.35). Catalysed by pyridoxine kinase: CRX69_26010.
Pyridoxine <=> Pyridoxal. Pyridoxine + Oxygen <=> Pyridoxal + Hydrogen peroxide (R01711, EC 1.4.3.5). Catalysed by pyridoxamine 5'-phosphate oxidase: pdxH.
Pyridoxine => Pyridoxine phosphate. ATP + Pyridoxine <=> ADP + Pyridoxine phosphate (R01909, EC 2.7.1.35). Catalysed by pyridoxine kinase: CRX69_26010.
Pyridoxamine phosphate => Pyridoxal phosphate. Pyridoxamine phosphate + H2O + Oxygen <=> Pyridoxal phosphate + Ammonia + Hydrogen peroxide (R00277, EC 1.4.3.5). Catalysed by pyridoxamine 5'-phosphate oxidase: pdxH.
Pyridoxamine <=> Pyridoxal. Pyridoxamine + H2O + Oxygen <=> Pyridoxal + Ammonia + Hydrogen peroxide (R01710, EC 1.4.3.5). Catalysed by pyridoxamine 5'-phosphate oxidase: pdxH.
Pyridoxamine => Pyridoxamine phosphate. ATP + Pyridoxamine <=> ADP + Pyridoxamine phosphate (R02493, EC 2.7.1.35). Catalysed by pyridoxine kinase: CRX69_26010.

Modules complete in this genome
Pyridoxal phosphate biosynthesis, erythrose-4P => pyridoxal-P (M00124)
